Organism: Homo sapiens
Evidence: text mining, prediction, high-throughput screens or automatic expansion of pathway diagrams; not curated as such by hand

Text-mined or predicted regulation:
Transcription factors without a cited paper, each regulates transcription of [this gene product]: E2F1, RUNX1 [PAZAR, DoRothEA confidence D]

Target: PRR23A
Identifier: A6NEV1
Protein name: Proline-rich protein 23A